Organism: Musa acuminata
Source: MapMan bin assignment (PLAZA 5.0)

Component alpha (4):
Ma04_g00230, Ma02_g05500, Ma09_g21090, Ma10_g08460

Component beta (2):
Ma01_g14030, Ma09_g00760

MapMan bin: RNA biosynthesis > RNA polymerase II-dependent transcription > transcription initiation > TATA box-binding protein (TBP) regulation > NC2 regulator heterodimer
Identifier: 15.3.3.6.1
Parent bin: RNA biosynthesis > RNA polymerase II-dependent transcription > transcription initiation > TATA box-binding protein (TBP) regulation
Child terms with annotated genes: RNA biosynthesis > RNA polymerase II-dependent transcription > transcription initiation > TATA box-binding protein (TBP) regulation > NC2 regulator heterodimer > component alpha (4); RNA biosynthesis > RNA polymerase II-dependent transcription > transcription initiation > TATA box-binding protein (TBP) regulation > NC2 regulator heterodimer > component beta (2)
